2292441.3 (emmamglass/ProbioticsAndWomensHealth): Glycerolipid metabolism
Organism: Paratractidigestivibacter faecalis
6 reactions and 7 genes.
The model file names no subsystems; reactions are grouped by the subsystem or pathway that their identifiers have in BiGG, VMH, KEGG or MetaCyc, so a group may be only a fragment of its pathway.
The model names genes by KEGG entries, such as ols:Olsu_1038. These are probably homologs, not this organism's own genes.

reaction | equation | compartment | EC | gene rule | PMID
rxn06219_c: UDPglucose:1,2-diacylglycerol 3-D-glucosyltransferase | UDP-glucose + 1,2-Diacyl-sn-glycerol <-> Glcbeta1->3acyl2Gro + UDP | cytosol | 2.4.1.157, 2.4.1.336 | ols:Olsu_1038 | -
rxn06139_c: ATP:1,2-diacylglycerol 3-phosphotransferase | ATP + 1,2-Diacyl-sn-glycerol <-> ADP + H+ + 1,2-diacyl-sn-glycerol 3-phosphate | cytosol | 2.7.1.107 | pcat:Pcatena_08830 or mva:Mvan_3762 | -
rxn15667_c: Monoacylglycerol Acylhydrolase | Glyceride + H2O <-> Carboxylic acid + H+ + Glycerol | cytosol | 3.1.1.23, 3.1.1.79 | toy:FO059_13460 | -
rxn00615_c: ATP:glycerol 3-phosphotransferase | Glycerol + ATP <-> Glycerol-3-phosphate + ADP + H+ | cytosol | 2.7.1.30 | ols:Olsu_0518 | -
rxn00762_c: Glycerol:Nad+ 2-Oxidoreductase | NAD + Glycerol <-> NADH + H+ + Glycerone | cytosol | 1.1.1.6 | rgn:RGna_12925 | -
rxn32139_c: D-Glyceraldehyde:Nad+ Oxidoreductase | H2O + NAD + D-Glyceraldehyde -> NADH + 2 H+ + Glycerate | cytosol | 1.2.1.3 | pcat:Pcatena_13950 | -

Genes: ols:Olsu_0518, ols:Olsu_1038, pcat:Pcatena_08830, mva:Mvan_3762, rgn:RGna_12925, toy:FO059_13460, pcat:Pcatena_13950